Organism: Polymorphum gilvum SL003B-26A1. Proteins placed by automatic annotation (unreviewed entries).

Sub-pathway: succinyl-CoA from propanoyl-CoA
Step 1 of 3: propionyl-CoA carboxylase (EC 6.4.1.3). Genes: SL003B_1787 (F2IUY5)
  propanoyl-CoA + hydrogencarbonate + ATP = (S)-methylmalonyl-CoA + ADP + phosphate + H(+) [RHEA:23720]

Pathway: propanoyl-CoA degradation (metabolic intermediate metabolism) in Polymorphum gilvum SL003B-26A1.
